Lipid metabolism > sphingolipid biosynthesis > ceramide synthase (LOH)
Miscanthus sinensis, MapMan bin assignment (PLAZA 5.0)

Identifier: 5.4.6
Parent bin: Lipid metabolism > sphingolipid biosynthesis

Genes assigned to this bin (7):
Misin01G407100, Misin02G401500, Misin03G154700, Misin04G173400, Misin07G384100, Misin07G496500, Misin08G179900
